D-glycero-D-manno-heptose 7-phosphate biosynthesis in Pseudomonas rhizosphaerae

Class: Carbohydrate biosynthesis. Proteins placed by automatic annotation (unreviewed entries).

Sub-pathway: D-glycero-alpha-D-manno-heptose 7-phosphate and D-glycero-beta-D-manno-heptose 7-phosphate from sedoheptulose 7-phosphate
Step 1 of 1: D-sedoheptulose-7-phosphate isomerase (EC 5.3.1.28). Genes: gmhA (LT40_04030, A0A089YM12)
  2 D-sedoheptulose 7-phosphate = D-glycero-alpha-D-manno-heptose 7-phosphate + D-glycero-beta-D-manno-heptose 7-phosphate [RHEA:27489]
